Pathway: Glutathione metabolism - Alteromonas australica H 17
KEGG pathway aal00480
Organism: Alteromonas australica H 17 (Prokaryotes > Bacteria > other Gammaproteobacteria > Alteromonas)
The steps and any description are KEGG's general ones. This genome's genes are matched to them by orthology.
Class: Metabolism > Metabolism of other amino acids

Glutathione biosynthesis, glutamate => glutathione (module M00118, complete in this genome):
1. L-Glutamate => gamma-L-Glutamyl-L-cysteine. ATP + L-Glutamate + L-Cysteine <=> ADP + Orthophosphate + gamma-L-Glutamyl-L-cysteine (R00894, EC 6.3.2.2). Catalysed by glutamate---cysteine ligase: EP13_06045.
2. gamma-L-Glutamyl-L-cysteine => Glutathione. ATP + gamma-L-Glutamyl-L-cysteine + Glycine <=> ADP + Orthophosphate + Glutathione (R00497, EC 6.3.2.3). Catalysed by glutathione synthase: EP13_14630.

Further reactions:
- 5-Oxoproline => L-Glutamate. ATP + 5-Oxoproline + 2 H2O <=> ADP + Orthophosphate + L-Glutamate (R00251, EC 3.5.2.9). Catalysed by 5-oxoprolinase (ATP-hydrolysing) subunit A: EP13_10975.
- NADPH + Glutathione disulfide => NADP+ + Glutathione. 2 Glutathione + NADP+ <=> Glutathione disulfide + NADPH + H+ (R00115, EC 1.8.1.7). Catalysed by glutathione reductase (NADPH): EP13_16925.
- Glutathione => Glutathione disulfide. Hydrogen peroxide + 2 Glutathione <=> Glutathione disulfide + 2 H2O (R00274, EC 1.11.1.9). Catalysed by glutathione peroxidase: EP13_09690, EP13_10810.
- Glutathione => Cys-Gly + L-Glutamate. Glutathione + H2O <=> Cys-Gly + L-Glutamate (R00494, EC 3.4.19.13). Catalysed by gamma-glutamyltranspeptidase / glutathione hydrolase: EP13_02110, EP13_02635, EP13_10790.
- Cys-Gly => Glycine + L-Cysteine. Cys-Gly + H2O <=> L-Cysteine + Glycine (R00899, EC 3.4.11.1, 3.4.11.2, 3.4.11.23). Catalysed by leucyl aminopeptidase: EP13_15325; aminopeptidase N: pepN (EP13_10010); PepB aminopeptidase: EP13_17090.
- Glutathione + L-Amino acid => (5-L-Glutamyl)-L-amino acid + Cys-Gly. Glutathione + L-Amino acid <=> Cys-Gly + (5-L-Glutamyl)-L-amino acid (R01262, EC 2.3.2.2). Catalysed by gamma-glutamyltranspeptidase / glutathione hydrolase: EP13_02110, EP13_02635, EP13_10790.
- RX + Glutathione => R-S-Glutathione. RX + Glutathione <=> Halide + R-S-Glutathione (R03522, EC 2.5.1.18). Catalysed by glutathione S-transferase: EP13_00960, EP13_17455, EP13_19110.
- R-S-Glutathione => R-S-Cysteinylglycine + L-Glutamate. R-S-Glutathione + H2O <=> R-S-Cysteinylglycine + L-Glutamate (R03916, EC 2.3.2.2). Catalysed by gamma-glutamyltranspeptidase / glutathione hydrolase: EP13_02110, EP13_02635, EP13_10790.
- R-S-Cysteinylglycine => S-Substituted L-cysteine + Glycine. R-S-Cysteinylglycine + H2O <=> S-Substituted L-cysteine + Glycine (R04951, EC 3.4.11.1, 3.4.11.2, 3.4.11.23). Catalysed by leucyl aminopeptidase: EP13_15325; aminopeptidase N: pepN; PepB aminopeptidase: EP13_17090.
- Glutathione => Glutathione disulfide. 2 Glutathione + ROOH <=> Glutathione disulfide + H2O + ROH (R12578, EC 1.11.1.27). Catalysed by glutathione-dependent peroxiredoxin: EP13_14540; glutaredoxin/glutathione-dependent peroxiredoxin: EP13_00690.
- NADP+ => NADPH. Isocitrate + NADP+ <=> 2-Oxoglutarate + CO2 + NADPH + H+ (R00267, EC 1.1.1.42). Catalysed by isocitrate dehydrogenase: EP13_09030.
- NADP+ => NADPH. 6-Phospho-D-gluconate + NADP+ <=> D-Ribulose 5-phosphate + CO2 + NADPH + H+ (R01528, EC 1.1.1.44). Catalysed by 6-phosphogluconate dehydrogenase: EP13_11450.
- NADP+ => NADPH. beta-D-Glucose 6-phosphate + NADP+ <=> D-Glucono-1,5-lactone 6-phosphate + NADPH + H+ (R02736, EC 1.1.1.363, 1.1.1.49). Catalysed by glucose-6-phosphate 1-dehydrogenase: EP13_11505.

Modules complete in this genome:
- Glutathione biosynthesis, glutamate => glutathione (M00118)
